Pyruvate fermentation to lactate in Sterrhoptilus dennistouni

Class: Fermentation. Proteins placed by automatic annotation (unreviewed entries).

Sub-pathway: (S)-lactate from pyruvate
Step 1 of 1: L-lactate dehydrogenase (EC 1.1.1.27). Genes: Ldhb (STEDEN_R13535, A0A7K9RMJ4), Ldha (STEDEN_R04968, A0A7K9RZF0)
  (S)-lactate + NAD(+) = pyruvate + NADH + H(+) [RHEA:23444]
